L-leucine biosynthesis in Spelaeicoccus albus

Class: Amino-acid biosynthesis. Proteins placed by automatic annotation (unreviewed entries).

Sub-pathway: L-leucine from 3-methyl-2-oxobutanoate
Step 1 of 4: 2-isopropylmalate synthase (EC 2.3.3.13). Genes: leuA (BJY26_002501, A0A7Z0II57)
  3-methyl-2-oxobutanoate + acetyl-CoA + H2O = (2S)-2-isopropylmalate + CoA + H(+) [RHEA:21524]
Step 2 of 4: 3-isopropylmalate dehydratase (EC 4.2.1.33). Genes: leuD (BJY26_002021, A0A7Z0IHG2), leuC (BJY26_002020, A0A7Z0IHG8)
  (2R,3S)-3-isopropylmalate = (2S)-2-isopropylmalate [RHEA:32287]
Step 3 of 4: 3-isopropylmalate dehydrogenase (EC 1.1.1.85). Genes: leuB (BJY26_002001, A0A7Z0D2J9)
  (2R,3S)-3-isopropylmalate + NAD(+) = 4-methyl-2-oxopentanoate + CO2 + NADH [RHEA:32271]
Step 4 of 4: branched-chain-amino-acid transaminase (EC 2.6.1.42). Genes: BJY26_002002 (A0A7Z0D2L3)
  L-leucine + 2-oxoglutarate = 4-methyl-2-oxopentanoate + L-glutamate [RHEA:18321]
  L-isoleucine + 2-oxoglutarate = (S)-3-methyl-2-oxopentanoate + L-glutamate [RHEA:24801]
  L-valine + 2-oxoglutarate = 3-methyl-2-oxobutanoate + L-glutamate [RHEA:24813]
